Organism: Nitratireductor OM-1, genome GCF_003296175.1 (Alphaproteobacteria); 33 of 33 orthologous groups of one pathway present.

- RplA, Ribosomal protein L1 (COG0081): DEJ54_RS15125 (WP_113155297.1, 234 aa)
- RplB, Ribosomal protein L2 (COG0090): DEJ54_RS15045 (WP_113155286.1, 278 aa)
- RplC, Ribosomal protein L3 (COG0087): DEJ54_RS15060 (WP_113155289.1, 237 aa)
- RplD, Ribosomal protein L4 (COG0088): DEJ54_RS15055 (WP_113155288.1, 206 aa)
- RplE, Ribosomal protein L5 (COG0094): DEJ54_RS15000 (WP_113155279.1, 185 aa)
- RplF, Ribosomal protein L6P/L9E (COG0097): DEJ54_RS14985 (WP_113155277.1, 177 aa)
- RplI, Ribosomal protein L9 (COG0359): DEJ54_RS11595 (WP_113154704.1, 207 aa)
- RplJ, Ribosomal protein L10 (COG0244): DEJ54_RS15120 (WP_113156316.1, 172 aa)
- RplK, Ribosomal protein L11 (COG0080): DEJ54_RS15130 (WP_113155298.1, 142 aa)
- RplL, Ribosomal protein L7/L12 (COG0222): DEJ54_RS15115 (WP_065815249.1, 125 aa)
- RplM, Ribosomal protein L13 (COG0102): DEJ54_RS12875 (WP_113154926.1, 154 aa)
- RplN, Ribosomal protein L14 (COG0093): DEJ54_RS15010 (WP_007009523.1, 122 aa)
- RplO, Ribosomal protein L15 (COG0200): DEJ54_RS14965 (WP_113156313.1, 158 aa)
- RplP, Ribosomal protein L16/L10AE (COG0197): DEJ54_RS15025 (WP_113155283.1, 137 aa)
- RplQ, Ribosomal protein L17 (COG0203): DEJ54_RS14935 (WP_113155271.1, 143 aa)
- RplR, Ribosomal protein L18 (COG0256): DEJ54_RS14980 (WP_113155276.1, 119 aa)
- RplS, Ribosomal protein L19 (COG0335): DEJ54_RS04310 (WP_113153484.1, 174 aa)
- RplT, Ribosomal protein L20 (COG0292): DEJ54_RS05525 (WP_007009055.1, 133 aa)
- RplU, Ribosomal protein L21 (COG0261): DEJ54_RS03910 (WP_113153416.1, 206 aa)
- RplV, Ribosomal protein L22 (COG0091): DEJ54_RS15035 (WP_113155285.1, 129 aa)
- RplW, Ribosomal protein L23 (COG0089): DEJ54_RS15050 (WP_113155287.1, 97 aa)
- RplX, Ribosomal protein L24 (COG0198): DEJ54_RS15005 (WP_113155280.1, 104 aa)
- RplY, Ribosomal protein L25 (general stress protein Ctc) (COG1825): DEJ54_RS18270 (WP_113156390.1, 212 aa)
- RpmA, Ribosomal protein L27 (COG0211): DEJ54_RS03915 (WP_113153417.1, 89 aa)
- RpmB, Ribosomal protein L28 (COG0227): DEJ54_RS02425 (WP_113153159.1, 99 aa)
- RpmC, Ribosomal protein L29 (COG0255): DEJ54_RS15020 (WP_113155282.1, 66 aa)
- RpmD, Ribosomal protein L30/L7E (COG1841): DEJ54_RS14970 (WP_113156314.1, 66 aa)
- RpmE, Ribosomal protein L31 (COG0254): DEJ54_RS02945 (WP_113153252.1, 73 aa)
- RpmF, Ribosomal protein L32 (COG0333): DEJ54_RS03235 (WP_007007560.1, 60 aa)
- RpmG, Ribosomal protein L33 (COG0267): DEJ54_RS15900 (WP_007008183.1, 55 aa)
- RpmH, Ribosomal protein L34 (COG0230): DEJ54_RS09175 (WP_113154293.1, 44 aa)
- RpmI, Ribosomal protein L35 (COG0291): DEJ54_RS05530 (WP_007009054.1, 66 aa)
- RpmJ, Ribosomal protein L36 (COG0257): DEJ54_RS04440 (WP_007008283.1, 41 aa)

Pathway or system: Ribosome 50S subunit.
